Organism: Spirodela polyrhiza
Source: MapMan bin assignment (PLAZA 5.0)

Genes assigned to this bin (1):
- Spipo14G0048800

MapMan bin: Carbohydrate metabolism > starch metabolism > biosynthesis > starch synthase activities > starch synthase (SSIII)
Identifier: 3.2.2.4.3
Parent bin: Carbohydrate metabolism > starch metabolism > biosynthesis > starch synthase activities
